MapMan bin: Nutrient uptake > nitrogen assimilation > ammonium assimilation > glutamine synthetase activities > cytosolic glutamine synthetase (GLN1)
Species: Secale cereale
Database: MapMan bin assignment (PLAZA 5.0)
Identifier: 25.1.4.1.1
Parent bin: Nutrient uptake > nitrogen assimilation > ammonium assimilation > glutamine synthetase activities

Genes assigned to this bin (4):
GWHGASIY018384 GWHGASIY033333 GWHGASIY033335 GWHGASIY038224
